2-deoxy-D-ribose 1-phosphate degradation in Ulvibacter antarcticus

Class: Carbohydrate degradation. Proteins placed by automatic annotation (unreviewed entries).

Sub-pathway: D-glyceraldehyde 3-phosphate and acetaldehyde from 2-deoxy-alpha-D-ribose 1-phosphate
Step 2 of 2: deoxyribose-phosphate aldolase (EC 4.1.2.4). Genes: deoC (BXY75_2138, A0A3L9YDM9)
  2-deoxy-D-ribose 5-phosphate = D-glyceraldehyde 3-phosphate + acetaldehyde [RHEA:12821]
